Organism: Fragaria vesca
Source: MapMan bin assignment (PLAZA 5.0)

Genes assigned to this bin (1):
- FvH4_2g22790

MapMan bin: Phytohormone action > strigolactone > biosynthesis > carotenoid isomerase (DWARF27)
Identifier: 11.9.1.1
Parent bin: Phytohormone action > strigolactone > biosynthesis
